Pathway: Sulfur metabolism - Chitinophaga sp. MD30
KEGG pathway chim00920
Organism: Chitinophaga sp. MD30 (Prokaryotes > Bacteria > Bacteroidota > Chitinophaga)
Derived from the reference map by orthology, which does not show that the pathway is active here.
Class: Metabolism > Energy metabolism

Sulfur is an essential element for life and the metabolism of organic sulfur compounds plays an important role in the global sulfur cycle. Sulfur occurs in various oxidation states ranging from +6 in sulfate to -2 in sulfide (H2S). Sulfate reduction can occur in both an energy consuming assimilatory pathway and an energy producing dissimilatory pathway. The assimilatory pathway, which is found in a wide range of organisms, produces reduced sulfur compounds for the biosynthesis of S-containing amino acids and does not lead to direct excretion of sulfide. In the dissimilatory pathway, which is restricted to obligatory anaerobic bacterial and archaeal lineages, sulfate (or sulfur) is the terminal electron acceptor of the respiratory chain producing large quantities of inorganic sulfide. Both pathways start from the activation of sulfate by reaction with ATP to form adenylyl sulfate (APS). In the assimilatory pathway APS is converted to 3'-phosphoadenylyl sulfate (PAPS) and then reduced to sulfite, and sulfite is further reduced to sulfide by the assimilatory sulfite reductase. In the dissimilatory pathway APS is directly reduced to sulfite, and sulfite is further reduced to sulfide by the dissimilatory sulfite reductase. The capacity for oxidation of sulfur is quite widespread among bacteria and archaea, comprising phototrophs and chemolithoautotrophs. The SOX (sulfur-oxidation) system is a well-known sulfur oxidation pathway and is found in both photosynthetic and non-photosynthetic sulfur-oxidizing bacteria. Green sulfur bacteria and purple sulfur bacteria carry out anoxygenic photosynthesis with reduced sulfur compounds such as sulfide and elemental sulfur, as well as thiosulfate (in some species with the SOX system), as the electron donor for photoautotrophic growth. In some chemolithoautotrophic sulfur oxidizers (such as Thiobacillus denitrificans), it has been suggested that dissimilatory sulfur reduction enzymes operate in the reverse direction, forming a sulfur oxidation pathway from sulfite to APS and then to sulfate.

Assimilatory sulfate reduction, sulfate => H2S (module M00176, partly present):
(1) Sulfate <=> Adenylyl sulfate. ATP + Sulfate <=> Diphosphate + Adenylyl sulfate (R00529, EC 2.7.7.4). Catalysed by sulfate adenylyltransferase subunit 1: CK934_12140; sulfate adenylyltransferase subunit 2: CK934_12145.
(2) Adenylyl sulfate => 3'-Phosphoadenylyl sulfate. Reaction R00509. No gene is listed for this step.
(3) 3'-Phosphoadenylyl sulfate => Sulfite. Thioredoxin + 3'-Phosphoadenylyl sulfate <=> Thioredoxin disulfide + Sulfite + Adenosine 3',5'-bisphosphate (R02021, EC 1.8.4.8). Catalysed by phosphoadenosine phosphosulfate reductase: CK934_12150.
(4) Sulfite <=> Hydrogen sulfide. Hydrogen sulfide + 6 Oxidized ferredoxin + 3 H2O <=> Sulfite + 6 Reduced ferredoxin + 6 H+ (R00859, EC 1.8.7.1). Catalysed by sulfite reductase (ferredoxin): CK934_27680.

Further reactions:
* Thiosulfate => Tetrathionate. 2 Thiosulfate + 2 Ferricytochrome c <=> Tetrathionate + 2 Ferrocytochrome c (R00029, EC 1.8.2.2). Catalysed by thiosulfate dehydrogenase: CK934_13590.
* 3'-Phosphoadenylyl sulfate => Adenylyl sulfate. 3'-Phosphoadenylyl sulfate + H2O <=> Adenylyl sulfate + Orthophosphate (R00508, EC 3.1.3.7). Catalysed by bifunctional oligoribonuclease and PAP phosphatase NrnA: CK934_18615.

Compounds on the reference map, across all species:
Acetate; Succinate; 3'-Phosphoadenylyl sulfate; Adenosine 3',5'-bisphosphate; Sulfate; L-Serine; L-Methionine; Acetaldehyde; Sulfur; Sulfite; L-Cysteine; L-Homocysteine; Propanoate; Adenylyl sulfate; Taurine; L-Homoserine; Hydrogen sulfide; Thiosulfate; Methanethiol; Acrylic acid; Dimethyl sulfide; Propenoyl-CoA; O-Acetyl-L-serine; 3-Hydroxypropanoate; O-Succinyl-L-homoserine; 4-Methylthio-2-oxobutanoic acid; Trithionate; Tetrathionate; S-Methyl-L-methionine; 2-(Methylthio)ethanesulfonate; S,S-Dimethyl-beta-propiothetin; 3-(Methylthio)propanoate; Dimethyl sulfone; Dimethyl sulfoxide; Methanesulfonic acid; Alkanesulfonate; S-Sulfanylglutathione; Polysulfide; 3-(Methylthio)propanoyl-CoA; 3-(Methylthio)acryloyl-CoA; (2R)-2-Hydroxy-4-(methylsulfanyl)butanoate; (2R)-4-(Dimethylsulfaniumyl)-2-hydroxybutanoate; Protein-trisulfide; 3-Aminopropyl(dimethyl)sulfanium; 3-Dimethylsulfoniopropionaldehyde

Related pathways:
* Glycine, serine and threonine metabolism; Cysteine and methionine metabolism; Propanoate metabolism; Methane metabolism; Other carbon fixation pathways
